# Proteasome - Primulina huaijiensis
KEGG pathway phua03050
Organism: Primulina huaijiensis (Eukaryotes > Plants > Eudicots > African violet family)
Genes are placed on KEGG's reference pathway by orthology. The organism may not use every step.
Only part of this genome's gene assignments is listed here.
Class: Genetic Information Processing > Folding, sorting and degradation

The proteasome is a protein-destroying apparatus involved in many essential cellular functions, such as regulation of cell cycle, cell differentiation, signal transduction pathways, antigen processing for appropriate immune responses, stress signaling, inflammatory responses, and apoptosis. It is capable of degrading a variety of cellular proteins in a rapid and timely fashion and most substrate proteins are modified by ubiquitin before their degradation by the proteasome. The proteasome is a large protein complex consisting of a proteolytic core called the 20S particle and ancillary factors that regulate its activity in various ways. The most common form is the 26S proteasome containing one 20S core particle and two 19S regulatory particles that enable the proteasome to degrade ubiquitinated proteins by an ATP-dependent mechanism. Another form is the immunoproteasome containing two 11S regulatory particles, PA28 alpha and PA28 beta, which are induced by interferon gamma under the conditions of intensified immune response. Other regulatory particles include PA28 gamma and PA200. Although PA28 gamma also belongs to a family of activators of the 20S proteasome, it is localized within the nucleus and forms a homoheptamer. PA28 gamma has been implicated in the regulation of cell cycle progression and apoptosis. PA200 has been identified as a large nuclear protein that stimulates proteasomal hydrolysis of peptides.

## Genes
- 140961290: proteasome subunit alpha type-1-B-like [K02725; EC 3.4.25.1]
- 140983655: proteasome subunit alpha type-1-A-like [K02725; EC 3.4.25.1]
- 140989599: proteasome subunit alpha type-1-B-like [K02725; EC 3.4.25.1]
- 140979174: proteasome subunit alpha type-2-A-like [K02726; EC 3.4.25.1]
- 140981527: proteasome subunit alpha type-2-A-like [K02726; EC 3.4.25.1]
- 140961307: proteasome subunit alpha type-3 [K02727; EC 3.4.25.1]
- 140968067: proteasome subunit alpha type-3 [K02727; EC 3.4.25.1]
- 140962004: proteasome subunit alpha type-4-like [K02728; EC 3.4.25.1]
- 140971657: proteasome subunit alpha type-4-like [K02728; EC 3.4.25.1]
- 140989957: proteasome subunit alpha type-4 [K02728; EC 3.4.25.1]
- 140986968: proteasome subunit alpha type-5 [K02729; EC 3.4.25.1]
- 140967376: proteasome subunit alpha type-6-like [K02730; EC 3.4.25.1]
- 140987117: proteasome subunit alpha type-6 [K02730; EC 3.4.25.1]
- 140985432: proteasome subunit alpha type-7 [K02731; EC 3.4.25.1]
- 140986930: proteasome subunit alpha type-7 isoform X1 [K02731; EC 3.4.25.1]
- 140987776: proteasome subunit alpha type-7-like [K02731; EC 3.4.25.1]
- 140969356: proteasome subunit beta type-1-like [K02732; EC 3.4.25.1]
- 140983769: proteasome subunit beta type-1-like [K02732; EC 3.4.25.1]
- 140985573: proteasome subunit beta type-1 [K02732; EC 3.4.25.1]
- 140979623: proteasome subunit beta type-2-A-like [K02734; EC 3.4.25.1]
- 140981372: proteasome subunit beta type-2-A-like [K02734; EC 3.4.25.1]
- 140965142: proteasome subunit beta type-3-A [K02735; EC 3.4.25.1]
- 140975106: proteasome subunit beta type-3-A-like [K02735; EC 3.4.25.1]
- 140968854: proteasome subunit beta type-4-like [K02736; EC 3.4.25.1]
- 140978702: proteasome subunit beta type-4-like [K02736; EC 3.4.25.1]
- 140983663: proteasome subunit beta type-5-B-like [K02737; EC 3.4.25.1]
- 140989167: proteasome subunit beta type-5-B-like [K02737; EC 3.4.25.1]
- 140962247: proteasome subunit beta type-6-like [K02738; EC 3.4.25.1]
- 140971496: proteasome subunit beta type-6 [K02738; EC 3.4.25.1]
- 140963851: proteasome subunit beta type-7-A [K02739; EC 3.4.25.1]
- 140975406: proteasome subunit beta type-7-B-like [K02739; EC 3.4.25.1]
- 140987634: 26S proteasome non-ATPase regulatory subunit 2 homolog A-like [K03028]
- 140964758: 26S proteasome regulatory subunit N5 [K03035]
- 140957554: 26S proteasome regulatory subunit N6 [K03036]
- 140991923: 26S proteasome non-ATPase regulatory subunit 6 homolog isoform X1 [K03037]
- 140983276: 26S proteasome non-ATPase regulatory subunit 7 homolog A-like [K03038]
- 140980728: 26S proteasome non-ATPase regulatory subunit 13 homolog B-like [K03039]
- 140986107: 26S proteasome regulatory subunit T1 [K03061]
- 140981829: 26S proteasome regulatory subunit T3 [K03063]
- 140957759: 26S proteasome regulatory subunit T4 [K03064]
- 140958204: 26S proteasome regulatory subunit N13 [K06691]
- 140981251: proteasome activator subunit 4 [K06699]
- 140962351: probable proteasome inhibitor isoform X1 [K06700]
- 140957459: protein DELETION OF SUV3 SUPPRESSOR 1(I)-like [K10881]
- 140967575: protein DELETION OF SUV3 SUPPRESSOR 1(I)-like isoform X1 [K10881]
- 140972898: protein DELETION OF SUV3 SUPPRESSOR 1(I)-like [K10881]
- 140978405: protein DELETION OF SUV3 SUPPRESSOR 1(I)-like [K10881]
